Organism: Modestobacter muralis. Proteins placed by automatic annotation (unreviewed entries).

Sub-pathway: AMP from IMP
Step 1 of 2: adenylosuccinate synthase (EC 6.3.4.4). Genes: purA (GCU67_04510, A0A6P0ESG1)
  IMP + L-aspartate + GTP = N(6)-(1,2-dicarboxyethyl)-AMP + GDP + phosphate + 2 H(+) [RHEA:15753]
Step 2 of 2: adenylosuccinate lyase (EC 4.3.2.2). Genes: GCU67_04480 (A0A6P0ERJ8)
  N(6)-(1,2-dicarboxyethyl)-AMP = fumarate + AMP [RHEA:16853]
  (2S)-2-[5-amino-1-(5-phospho-beta-D-ribosyl)imidazole-4-carboxamido]succinate = 5-amino-1-(5-phospho-beta-D-ribosyl)imidazole-4-carboxamide + fumarate [RHEA:23920]

Pathway: AMP biosynthesis via de novo pathway (purine metabolism) in Modestobacter muralis.
